Organism: Asparagus officinalis
Source: MapMan bin assignment (PLAZA 5.0)

Aspartate oxidase (1):
evm.TU.AsparagusV1_01.2776.V1.1

Quinolinate synthase (1):
evm.TU.AsparagusV1_09.857.V1.1

Quinolinate phosphoribosyl transferase (1):
evm.TU.AsparagusV1_07.3485.V1.1

MapMan bin: Coenzyme metabolism > NAD/NADP biosynthesis > de-novo pathway
Identifier: 7.9.1
Parent bin: Coenzyme metabolism > NAD/NADP biosynthesis
Child terms with annotated genes: Coenzyme metabolism > NAD/NADP biosynthesis > de-novo pathway > aspartate oxidase (1); Coenzyme metabolism > NAD/NADP biosynthesis > de-novo pathway > quinolinate synthase (1); Coenzyme metabolism > NAD/NADP biosynthesis > de-novo pathway > quinolinate phosphoribosyl transferase (1)
